Coenzyme A biosynthesis in Corynebacterium hindlerae

Class: Cofactor biosynthesis. Proteins placed by automatic annotation (unreviewed entries).

Sub-pathway: CoA from (R)-pantothenate
Step 1 of 5: pantothenate kinase (EC 2.7.1.33). Genes: coaA (HW450_02915, A0A7G5FGG4)
  (R)-pantothenate + ATP = (R)-4'-phosphopantothenate + ADP + H(+) [RHEA:16373]
Step 3 of 5: phosphopantothenoylcysteine decarboxylase (EC 4.1.1.36); phosphopantothenate--cysteine ligase (CTP) (EC 6.3.2.5). Genes: coaBC (HW450_01050, A0A7G5FFJ0)
  N-[(R)-4-phosphopantothenoyl]-L-cysteine + H(+) = (R)-4'-phosphopantetheine + CO2 [RHEA:16793]
  (R)-4'-phosphopantothenate + L-cysteine + CTP = N-[(R)-4-phosphopantothenoyl]-L-cysteine + CMP + diphosphate + H(+) [RHEA:19397]
Step 4 of 5: pantetheine-phosphate adenylyltransferase (EC 2.7.7.3). Genes: coaD (HW450_12780, A0A7G5FEY2)
  (R)-4'-phosphopantetheine + ATP + H(+) = 3'-dephospho-CoA + diphosphate [RHEA:19801]
Step 5 of 5: dephospho-CoA kinase (EC 2.7.1.24). Genes: coaE (HW450_12920, A0A7G5FF03)
  3'-dephospho-CoA + ATP = ADP + CoA + H(+) [RHEA:18245]
